EMBL GEMs Luteipulveratus halotolerans C296001: Carbohydrates and related molecules
Organism: Luteipulveratus halotolerans C296001
6 reactions and 2 genes.
The model file names no subsystems; reactions are grouped by the subsystem or pathway that their identifiers have in BiGG, VMH, KEGG or MetaCyc, so a group may be only a fragment of its pathway.

1. Aldehyde dehydrogenase  propanal  NAD (ALDD3)
   H2O + NAD+ + Propanal → 2 H+ + NADH + Propionate (n-C3:0)  (cytosol)
   Genes: WP_050670223.1

2. Aldehyde dehydrogenase  aminoacetaldehyde  NAD (ALDD31_1)
   H2O + NAD+ + Aminoacetaldehyde → Glycine + H+ + NADH  (cytosol)
   Genes: WP_050670223.1

3. Aldehyde dehydrogenase  hexanal  NAD (ALDD6), EC 1.2.1.3, 1.2.1.36, 1.2.1.48
   H2O + NAD+ + Hexanal → 2 H+ + Hexanoate (n-C6:0) + NADH  (cytosol)
   Genes: WP_050670223.1

4. Arabinose reductase (ARABRr), EC 1.1.1.2, 1.1.1.21
   L-Arabinose + H+ + NADPH ⇌ NADP+ + L Arabinitol  (cytosol)
   Genes: WP_050670202.1

5. Inositol catabolic reactions  lumped (INSCR)
   ATP + 2-Inosose → ADP + Dihydroxyacetone phosphate + 2 H+ + Malonate semialdehyde  (cytosol)

6. Methyl cis aconitase (MCA)
   2-Methylcitrate ⇌ Methylisocitrate  (cytosol)

Genes: WP_050670223.1, WP_050670202.1